Organism: Pararhodobacter oceanensis. Proteins placed by automatic annotation (unreviewed entries).

Sub-pathway: L-tryptophan from chorismate
Step 1 of 5: anthranilate synthase (EC 4.1.3.27). Genes: trpE (DDE20_16935, A0A2T8HQ98)
  chorismate + L-glutamine = anthranilate + pyruvate + L-glutamate + H(+) [RHEA:21732]
Step 2 of 5: anthranilate phosphoribosyltransferase (EC 2.4.2.18). Genes: trpD (DDE20_06055, A0A2T8HW66)
  N-(5-phospho-beta-D-ribosyl)anthranilate + diphosphate = 5-phospho-alpha-D-ribose 1-diphosphate + anthranilate [RHEA:11768]
Step 3 of 5: phosphoribosylanthranilate isomerase (EC 5.3.1.24). Genes: trpF (DDE20_06235, A0A2T8HWD2)
  N-(5-phospho-beta-D-ribosyl)anthranilate = 1-(2-carboxyphenylamino)-1-deoxy-D-ribulose 5-phosphate [RHEA:21540]
Step 4 of 5: indole-3-glycerol-phosphate synthase (EC 4.1.1.48). Genes: trpC (DDE20_09120, A0A2T8HUN1)
  1-(2-carboxyphenylamino)-1-deoxy-D-ribulose 5-phosphate + H(+) = (1S,2R)-1-C-(indol-3-yl)glycerol 3-phosphate + CO2 + H2O [RHEA:23476]
Step 5 of 5: tryptophan synthase (EC 4.2.1.20). Genes: trpA (DDE20_10120, A0A2T8HT10), trpB (DDE20_06245, A0A2T8HW93)
  (1S,2R)-1-C-(indol-3-yl)glycerol 3-phosphate + L-serine = D-glyceraldehyde 3-phosphate + L-tryptophan + H2O [RHEA:10532]

Pathway: L-tryptophan biosynthesis (amino-acid biosynthesis) in Pararhodobacter oceanensis.
